Menaquinone biosynthesis in Anaerosphaera multitolerans

Class: Quinol/quinone metabolism. Proteins placed by automatic annotation (unreviewed entries).

Other members. Genes: EF514_02055 (A0A437S9L0)
